Metabolic network bigg_iAF1260 of Escherichia coli (strain K12): one group of reactions.

- Cuprous Oxidase (Cu+1) (CU1Opp): 4 H(+) + 4 Cu(+) + O2 => 4 Cu(2+) + 2 H2O [periplasmic space]. Genes: cueO
- Ferroxidase (FEROpp): 4 Fe(2+) + 4 H(+) + O2 => 4 Fe(3+) + 2 H2O [periplasmic space]. Genes: cueO

Group: Oxidoreductases: oxidizing metal ions (EC 1.16)
